A KEGG organism pathway
Organism: Actinobacillus equuli subsp. equuli (Prokaryotes > Bacteria > other Gammaproteobacteria > Actinobacillus)
The steps and any description are KEGG's general ones. This genome's genes are matched to them by orthology.

[Reactions]
* D-Xylulose <=> D-Xylulose 5-phosphate. ATP + D-Xylulose <=> ADP + D-Xylulose 5-phosphate (R01639, EC 2.7.1.17). Catalysed by xylulokinase: ACEE_08545.
* D-Glucose 1-phosphate => UDP-glucose. UTP + D-Glucose 1-phosphate <=> Diphosphate + UDP-glucose (R00289, EC 2.7.7.9). Catalysed by UTP--glucose-1-phosphate uridylyltransferase: ACEE_03770.
* 3-Dehydro-L-gulonate <=> (4R,5S)-4,5,6-Trihydroxy-2,3-dioxohexanoate. 3-Dehydro-L-gulonate + NAD+ <=> (4R,5S)-4,5,6-Trihydroxy-2,3-dioxohexanoate + NADH + H+ (R02637, EC 1.1.1.130). Catalysed by 3-dehydro-L-gulonate 2-dehydrogenase: ACEE_10335.
* 3-Dehydro-L-gulonate <=> (4R,5S)-4,5,6-Trihydroxy-2,3-dioxohexanoate. 3-Dehydro-L-gulonate + NADP+ <=> (4R,5S)-4,5,6-Trihydroxy-2,3-dioxohexanoate + NADPH + H+ (R02639, EC 1.1.1.130). Catalysed by 3-dehydro-L-gulonate 2-dehydrogenase: ACEE_10335.
* 3-Dehydro-L-gulonate => 3-Dehydro-L-gulonate 6-phosphate. 3-Dehydro-L-gulonate + ATP <=> 3-Dehydro-L-gulonate 6-phosphate + ADP (R07127, EC 2.7.1.53). Catalysed by L-xylulokinase: ACEE_10305.
* 3-Dehydro-L-gulonate 6-phosphate => L-Xylulose 5-phosphate. 3-Dehydro-L-gulonate 6-phosphate + H+ <=> L-Xylulose 5-phosphate + CO2 (R07125, EC 4.1.1.85). Catalysed by 3-dehydro-L-gulonate-6-phosphate decarboxylase: ulaD (ACEE_09915).
* L-Xylulose <=> L-Xylulose 5-phosphate. ATP + L-Xylulose <=> ADP + L-Xylulose 5-phosphate (R01901, EC 2.7.1.53). Catalysed by L-xylulokinase: ACEE_10305.
* D-Xylose <=> D-Xylulose (R01432, EC 5.3.1.5). Catalysed by xylose isomerase: ACEE_08550.
* D-Ribulose 5-phosphate <=> D-Xylulose 5-phosphate (R01529, EC 5.1.3.1). Catalysed by ribulose-phosphate 3-epimerase: ACEE_08740.
* D-Ribitol 5-phosphate <=> D-Ribulose 5-phosphate. D-Ribitol 5-phosphate + NADP+ <=> D-Ribulose 5-phosphate + NADPH + H+ (R01525, EC 1.1.1.405). Catalysed by ribitol-5-phosphate 2-dehydrogenase (NADP+): ACEE_10835.
* L-Ribulose 5-phosphate <=> L-Xylulose 5-phosphate (R03244, EC 5.1.3.22). Catalysed by L-ribulose-5-phosphate 3-epimerase: ACEE_09890.
* L-Ribulose 5-phosphate <=> D-Xylulose 5-phosphate (R05850, EC 5.1.3.4). Catalysed by L-ribulose-5-phosphate 4-epimerase: araD (ACEE_09885).
* D-Ribitol 5-phosphate <=> CDP-ribitol. CTP + D-Ribitol 5-phosphate <=> Diphosphate + CDP-ribitol (R02921, EC 2.7.7.40). Catalysed by D-ribitol-5-phosphate cytidylyltransferase: ACEE_10830.

This pathway is Pentose and glucuronate interconversions - Actinobacillus equuli subsp. equuli.
KEGG pathway aeu00040
Class: Metabolism > Carbohydrate metabolism
